Benzoate degradation - Nitrosospira multiformis
KEGG pathway nmu00362
Organism: Nitrosospira multiformis (Prokaryotes > Bacteria > Betaproteobacteria > Nitrosospira)
The steps and any description are KEGG's general ones. This genome's genes are matched to them by orthology.
Class: Metabolism > Xenobiotics biodegradation and metabolism

## Reactions
* Cyclohexane-1-carboxylate => trans-4-Hydroxycyclohexanecarboxylate. Cyclohexane-1-carboxylate + 2 Reduced ferredoxin + Oxygen + 2 H+ <=> trans-4-Hydroxycyclohexanecarboxylate + 2 Oxidized ferredoxin + H2O (R13327, EC 1.14.15.40). Catalysed by 3-phenylpropionate/trans-cinnamate dioxygenase ferredoxin reductase component: Nmul_A0355.
* 2-Hydroxymuconate <=> gamma-Oxalocrotonate (R03966, EC 5.3.2.6). Catalysed by 4-oxalocrotonate tautomerase: Nmul_A1270.
* 3-Oxoadipyl-CoA => Succinyl-CoA + Acetyl-CoA. Succinyl-CoA + Acetyl-CoA <=> CoA + 3-Oxoadipyl-CoA (R00829, EC 2.3.1.16). Catalysed by acetyl-CoA acyltransferase: Nmul_A0098.
* 3-Hydroxypimeloyl-CoA => 3-Oxopimeloyl-CoA. 3-Hydroxypimeloyl-CoA + NAD+ <=> 3-Oxopimeloyl-CoA + NADH + H+ (R05305, EC 1.1.1.35). Catalysed by 3-hydroxyacyl-CoA dehydrogenase: Nmul_A0097.
* 3-Oxopimeloyl-CoA => Glutaryl-CoA. 3-Oxopimeloyl-CoA + CoA <=> Glutaryl-CoA + Acetyl-CoA (R05586, EC 2.3.1.16). Catalysed by acetyl-CoA acyltransferase: Nmul_A0098.
* Acetoacetyl-CoA => Acetyl-CoA. 2 Acetyl-CoA <=> CoA + Acetoacetyl-CoA (R00238, EC 2.3.1.16). Catalysed by acetyl-CoA acyltransferase: Nmul_A0098.
